Pathway: O-Antigen nucleotide sugar biosynthesis - Staphylococcus schweitzeri
KEGG pathway ssh00541
Organism: Staphylococcus schweitzeri (Prokaryotes > Bacteria > Bacilli > Staphylococcus)
Genes are placed on KEGG's reference pathway by orthology. The organism may not use every step.
Class: Metabolism > Glycan biosynthesis and metabolism

## UDP-L-FucNAc biosynthesis, UDP-GlcNAc => UDP-L-FucNAc (module M00923, complete in this genome)
1) UDP-N-acetyl-alpha-D-glucosamine => UDP-2-acetamido-2,6-dideoxy-beta-L-arabino-hexos-4-ulose. UDP-N-acetyl-alpha-D-glucosamine <=> UDP-2-acetamido-2,6-dideoxy-beta-L-arabino-hexos-4-ulose + H2O (R09697, EC 4.2.1.115). Catalysed by UDP-N-acetylglucosamine 4,6-dehydratase: capD_2 (NCTC13712_00108).
2) UDP-2-acetamido-2,6-dideoxy-beta-L-arabino-hexos-4-ulose <=> UDP-2-acetamido-2,6-dideoxy-beta-L-lyxo-4-hexulose (R12553, EC 1.1.1.367). Catalysed by UDP-2-acetamido-2,6-beta-L-arabino-hexul-4-ose reductase: NCTC13712_00109.
3) UDP-2-acetamido-2,6-dideoxy-beta-L-lyxo-4-hexulose => UDP-2-acetamido-2,6-dideoxy-beta-L-talose. UDP-2-acetamido-2,6-dideoxy-beta-L-lyxo-4-hexulose + NADPH + H+ <=> UDP-2-acetamido-2,6-dideoxy-beta-L-talose + NADP+ (R12552, EC 1.1.1.367). Catalysed by UDP-2-acetamido-2,6-beta-L-arabino-hexul-4-ose reductase: NCTC13712_00109.
4) UDP-2-acetamido-2,6-dideoxy-beta-L-talose <=> UDP-N-acetyl-beta-L-fucosamine (R10676, EC 5.1.3.28). Catalysed by UDP-N-acetyl-L-fucosamine synthase: mnaA_1 (NCTC13712_00110).

## UDP-ManNAcA biosynthesis, UDP-GlcNAc => UDP-ManNAcA (module M01014, complete in this genome)
1) UDP-N-acetyl-alpha-D-glucosamine <=> UDP-N-acetyl-D-mannosamine (R00420, EC 5.1.3.14). Catalysed by UDP-N-acetylglucosamine 2-epimerase (non-hydrolysing): mnaA_2 (NCTC13712_00119), mnaA_3 (NCTC13712_02052).
2) UDP-N-acetyl-D-mannosamine => UDP-N-acetyl-D-mannosaminouronate. UDP-N-acetyl-D-mannosamine + 2 NAD+ + H2O <=> UDP-N-acetyl-D-mannosaminouronate + 2 NADH + 2 H+ (R03317, EC 1.1.1.336). Catalysed by UDP-N-acetyl-D-mannosaminuronic acid dehydrogenase: ywqF (NCTC13712_00118).

## Further reactions
  UDP-N-acetyl-alpha-D-glucosamine => UDP-2-acetamido-4-dehydro-2,6-dideoxyglucose. UDP-N-acetyl-alpha-D-glucosamine <=> UDP-2-acetamido-4-dehydro-2,6-dideoxyglucose + H2O (R10266, EC 4.2.1.135). Catalysed by UDP-N-acetylglucosamine 4,6-dehydratase: capD_1 (NCTC13712_00107).
  N-Acetylneuraminate => N-Acetyl-D-mannosamine. N-Acetylneuraminate <=> N-Acetyl-D-mannosamine + Pyruvate (R01811, EC 4.1.3.3). Catalysed by N-acetylneuraminate lyase: nanA (NCTC13712_00263).
  D-Glucose 1-phosphate <=> UDP-glucose. UTP + D-Glucose 1-phosphate <=> Diphosphate + UDP-glucose (R00289, EC 2.7.7.9). Catalysed by UTP--glucose-1-phosphate uridylyltransferase: gtaB (NCTC13712_02448).
  N-Acetyl-alpha-D-glucosamine 1-phosphate => UDP-N-acetyl-alpha-D-glucosamine. UTP + N-Acetyl-alpha-D-glucosamine 1-phosphate <=> Diphosphate + UDP-N-acetyl-alpha-D-glucosamine (R00416, EC 2.7.7.23). Catalysed by bifunctional UDP-N-acetylglucosamine pyrophosphorylase / glucosamine-1-phosphate N-acetyltransferase: glmU (NCTC13712_00431).

## Modules complete in this genome
  UDP-L-FucNAc biosynthesis, UDP-GlcNAc => UDP-L-FucNAc (M00923)
  UDP-ManNAcA biosynthesis, UDP-GlcNAc => UDP-ManNAcA (M01014)
